One subsystem of AGORA2 Edwardsiella tarda EIB202, a genome-scale metabolic model of Edwardsiella tarda EIB202, version 2.01: 29 reactions and 54 genes.

1. S-(2-Hydroxyacyl)glutathione hydrolase
   H2O + S-(2-Hydroxyacyl)glutathione <-> 2-Hydroxy carboxylate + Reduced glutathione  (cytosol)
   Genes: endA [WP_012847157.1]

2. Lactoylglutathione Lyase, EC 4.4.1.5
   Reduced glutathione + methylglyoxal -> (R)-S-lactoylglutathionate(1-)  (cytosol)
   Genes: gloA [WP_012848524.1] or L1P05_RS07790 [WP_041692507.1] or ETAE_RS07515 or ETAE_RS07930

3. Hydroxyacylglutathione Hydrolase, EC 3.1.2.6
   H2O + (R)-S-lactoylglutathionate(1-) -> Reduced glutathione + H+ + D-lactate  (cytosol)
   Genes: (gloB [WP_012849650.1] or ETAE_RS13145) or endA [WP_012847157.1]

4. D-Lactate dehydrogenase irreversible, EC 1.1.2.4, 1.1.2.5
   2 Ferricytochrome c + D-lactate -> 2 Ferrocytochrome C + 2 H+ + Pyruvate  (cytosol)
   Genes: dld [WP_015461138.1] or ETAE_RS04950 or ETAE_RS08330

5. 2-aceto-2-hydroxybutanoate synthase, EC 2.2.1.6
   2-Oxobutanoate + H+ + Pyruvate -> (S)-2-Aceto-2-hydroxybutanoate + CO2  (cytosol)
   Genes: L1P05_RS00655 [WP_012847012.1]

6. acetylenedicarboxylate carboxy-lyase (pyruvate-forming)
   Acetylenedicarboxylate + H2O + H+ <-> CO2 + Pyruvate  (cytosol)
   Genes: cobD [WP_012848687.1]

7. 4-hydroxy-2-oxohexanoate pyruvate-lyase (propanal-forming)
   Propanal + Pyruvate <-> 4-Hydroxy-2-oxohexanoate  (cytosol)
   Genes: ETAE_RS09160 or L1P05_RS09435 [WP_012848804.1]

8. D-Lactate Dehydrogenase, EC 1.1.1.28
   D-lactate + NAD+ <-> H+ + NADH + Pyruvate  (cytosol)
   Genes: (ETAE_RS08330 or ETAE_RS04950 or dld [WP_015461138.1]) or (ETAE_RS08330 or ETAE_RS04950 or dld [WP_015461138.1])

9. pyruvate formate lyase, EC 2.3.1.54
   CoA + Pyruvate -> Acetyl-CoA + Formate  (cytosol)
   Genes: (ETAE_RS04265 or ETAE_RS04335 or ETAE_RS10135 or ETAE_RS02150 or ETAE_RS12710) or (ETAE_RS10140 or ETAE_RS04340 or ETAE_RS02155)

10. acetaldehyde dehydrogenase (acetylating), EC 1.2.1.10
   Acetaldehyde + CoA + NAD+ <-> Acetyl-CoA + H+ + NADH  (cytosol)
   Genes: ETAE_RS07110

11. Acetyl-CoA:carbon-dioxide ligase (ADP-forming), EC 6.4.1.2
   Acetyl-CoA + Carboxybiotin-carboxyl-carrier protein -> Holocarboxylase (biotin covalent bound to Lys residue of apoC) + Malonyl-CoA  (cytosol)
   Genes: ETAE_RS11165 and ETAE_RS03640

12. Pyruvate-flavodoxin oxidoreductase (EC 1.2.7.-), EC 1.2.7.1
   Acetyl-CoA + CO2 + Reduced ferredoxin <-> CoA + Oxidized ferredoxin + H+ + Pyruvate  (cytosol)
   Genes: ETAE_RS08360 or ETAE_RS11580

13. pyruvate decarboxylase, EC 4.1.1.1
   H+ + Pyruvate -> Acetaldehyde + CO2  (cytosol)
   Genes: ETAE_RS08995 or ETAE_RS08995

14. phosphotransacetylase, EC 2.3.1.8
   Acetyl-CoA + phosphate <-> Acetyl phosphate + CoA  (cytosol)
   Genes: ETAE_RS11095 or pta [WP_034167896.1]

15. acetate kinase, EC 2.7.2.1
   Acetate + ATP <-> Acetyl phosphate + ADP  (cytosol)
   Genes: (ETAE_RS04260 or ETAE_RS11090 or ackA [WP_012849226.1]) or (tdcD [WP_012847761.1] or ETAE_RS04260)

16. acylphosphatase (2), EC 3.6.1.7
   Acetyl phosphate + H2O -> Acetate + H+ + phosphate  (cytosol)
   Genes: ETAE_RS06060

17. Pyrophosphate:acetate phosphotransferase
   Acetate + Diphosphate -> Acetyl phosphate + phosphate  (cytosol)
   Genes: arcC [WP_012849984.1]

18. D-lactate dehydrogenase, EC 1.1.2.4
   D-lactate + Ubiquinone-8 -> Pyruvate + Ubiquinol-8  (cytosol)
   Genes: dld [WP_015461138.1] or ETAE_RS04950 or ETAE_RS08330

19. aldehyde dehydrogenase (aminoacetaldehyde, nad[c]), EC 1.2.1.3
   Aminoacetaldehyde + H2O + NAD+ <-> Glycine + 2 H+ + NADH  (cytosol)
   Genes: gapA [WP_012848336.1]

20. Acyl-CoA hydrolase
   Acyl coenzyme A + H2O <-> R total + CoA + 2 H+  (cytosol)
   Genes: ETAE_RS08895

21. (R)-Acetoin racemase
   (R)-Acetoin <-> (S)-Acetoin  (cytosol)
   Genes: ETAE_RS15195 or rpe [WP_012850057.1]

22. 2-Oxogluterate synthase, EC 1.2.4.2, 1.8.1.4, 2.3.1.61
   CO2 + NADH + Succinyl-CoA -> 2-Oxoglutarate + CoA + NAD+  (cytosol)
   Genes: ETAE_RS11985 or ETAE_RS11980

23. alcohol dehydrogenase (glycerol), EC 1.1.1.1
   D-Glyceraldehyde + H+ + NADH <-> Glycerol + NAD+  (cytosol)
   Genes: L1P05_RS15875 [WP_012850099.1] or yiaY [WP_012847638.1] or ETAE_RS03720 or ETAE_RS07110

24. 2-Hydroxyethylenedicarboxylate hydro-lyase
   enol-Oxaloacetate <-> Acetylenedicarboxylate + H2O  (cytosol)
   Genes: cobD [WP_012848687.1]

25. S lactate acetaldehyde lyase formate forming
   L-lactate -> Acetaldehyde + Formate  (cytosol)
   Genes: ETAE_RS02335

26. Lactaldehyde reductase (glycolaldehyde)
   glycolaldehyde + H+ + NADH <-> 1,2-Ethanediol + NAD+  (cytosol)
   Genes: ETAE_RS01390 or fucO [WP_012847171.1]

27. Malic Enzyme (NADP), EC 1.1.1.40
   L-malate + NADP+ -> CO2 + NADPH + Pyruvate  (cytosol)
   Genes: ETAE_RS05300 or maeB [WP_012847986.1]

28. Methylglyoxal Synthase, EC 4.2.3.3
   Dihydroxyacetone phosphate -> methylglyoxal + phosphate  (cytosol)
   Genes: L1P05_RS06245 [WP_012848134.1] or ETAE_RS06035

29. phosphoenolpyruvate carboxylase, EC 4.1.1.31
   CO2 + H2O + Phosphoenolpyruvate -> H+ + Oxaloacetate + phosphate  (cytosol)
   Genes: ETAE_RS16290 or ppc [WP_012850278.1]

Genes: endA, gapA, ETAE_RS07110, ETAE_RS11165, ETAE_RS03640, L1P05_RS00655, ETAE_RS04260, ETAE_RS11090, ackA, tdcD, ETAE_RS08895, cobD, ETAE_RS15195, rpe, ETAE_RS06060, ETAE_RS11985, ETAE_RS11980, L1P05_RS15875, yiaY, ETAE_RS03720, dld, ETAE_RS04950, ETAE_RS08330, gloB, ETAE_RS13145, ETAE_RS09160, L1P05_RS09435, ETAE_RS02335, ETAE_RS01390, fucO, gloA, L1P05_RS07790, ETAE_RS07515, ETAE_RS07930, ETAE_RS05300, maeB, L1P05_RS06245, ETAE_RS06035, ETAE_RS04265, ETAE_RS04335, ETAE_RS10135, ETAE_RS02150, ETAE_RS12710, ETAE_RS10140, ETAE_RS04340, ETAE_RS02155, ETAE_RS08360, ETAE_RS11580, ETAE_RS16290, ppc, arcC, ETAE_RS11095, pta, ETAE_RS08995

Subsystem: Pyruvate metabolism